pyruvate decarboxylation to acetyl CoA

Organism: Daucus carota subsp. Sativus
Source: CarrotCyc enzyme list, placed on PMN pathways by enzyme name (computationally predicted pathway/genome database)

Identifier: PYRUVDEHYD-PWY
Synonyms: pyruvate dehydrogenase complex; acetyl-CoA biosynthesis I (pyruvate dehydrogenase complex); pyruvic acid decarboxylation to acetyl CoA; pyruvate dehydrogenase system
Pathway class: Acetyl-CoA Biosynthesis; Carboxylic Acid Degradation
Part of: superpathway of acetyl-CoA biosynthesis; superpathway of cytosolic glycolysis (plants), pyruvate dehydrogenase and TCA cycle
Linked pathways: pyruvate -> Glycolysis; acetyl-CoA -> TCA cycle
Evidence in the reference record: experimental

Summary (from the reference record of this pathway):
General Information: 2-Oxo acid dehydrogenase complexes convert 2-oxo acids to the corresponding acyl-CoA derivatives in an irreversible reaction. Five members of this family are known at present, including the pyruvate dehydrogenase complex, the 2-oxoglutarate dehydrogenase complex, the branched-chain α-keto acid dehydrogenase complex, the glycine dehydrogenase complex, and the acetoin dehydrogenase complex. The 2-oxo acid dehydrogenase complexes share a common structure. They consist of three main components, namely a 2-oxo acid dehydrogenase (E1), a dihydrolipoamide acyltransferase (E2), and dihydrolipoamide dehydrogenase (E3). Plants have two forms of pyruvate dehydrogenase complex, one in the plastid and the other in the mitochondrion. The two complexes have distinct physiological roles. The plastid pyruvate dehydrogenase complex provides the main acetyl-CoA source for de novo fatty acid biosynthesis (fatty acid biosynthesis initiation I). The mitochondrial complex provides acetyl-CoA for the TCA cycle II (plants and fungi) cycle and NADH for oxidative phosphorylation. Both complexes are feedback inhibited by acetyl-CoA and NADH. However the two complexes differ in other aspects of enzyme characteristics. The mitochondrial complex but not the plastid one is regulated by phosphorylation. The plastid complex requires higher Mg2+ concentration and more alkaline pH for maximal enzyme activity [PMID 12631264].

Reactions in order:
1. coenzyme A + a [pyruvate dehydrogenase E2 protein] N6-S-acetyldihydrolipoyl-L-lysine => acetyl-CoA + a [pyruvate dehydrogenase E2 protein] N6-dihydrolipoyl-L-lysine (EC 2.3.1.12; RXN0-1133)
   enzyme: lipoate acetyltransferase, encoded by DCAR_007637, DCAR_005825, DCAR_006377, DCAR_026406, DCAR_023667, DCAR_027232
   follows step 3
2. a [pyruvate dehydrogenase E2 protein] N6-dihydrolipoyl-L-lysine + NAD+ => a [pyruvate dehydrogenase E2 protein] N6-lipoyl-L-lysine + NADH + H+ (EC 1.8.1.4; RXN0-1132)
   enzyme: dihydrolipoamide dehydrogenase, encoded by DCAR_026965, DCAR_029358, DCAR_026968, DCAR_002529, DCAR_023341
3. pyruvate + a [pyruvate dehydrogenase E2 protein] N6-lipoyl-L-lysine + H+ => a [pyruvate dehydrogenase E2 protein] N6-S-acetyldihydrolipoyl-L-lysine + CO2 (EC 1.2.4.1; RXN0-1134)
   enzyme: pyruvate:[dihydrolipoyllysine-residue acetyltransferase]-lipoyllysine 2-oxidoreductase, encoded by DCAR_016239, DCAR_032213, DCAR_007113, DCAR_007886, DCAR_007887, DCAR_002977, DCAR_003906, DCAR_003907, DCAR_026253, DCAR_026571

Genes (21): DCAR_007637, DCAR_005825, DCAR_006377, DCAR_026406, DCAR_023667, DCAR_027232, DCAR_026965, DCAR_029358, DCAR_026968, DCAR_002529, DCAR_023341, DCAR_016239, DCAR_032213, DCAR_007113, DCAR_007886, DCAR_007887, DCAR_002977, DCAR_003906, DCAR_003907, DCAR_026253, DCAR_026571
